AGORA2 Phascolarctobacterium succinatutens YIT 12067: Phenylalanine metabolism
Organism: Phascolarctobacterium succinatutens YIT 12067
12 reactions and 15 genes.
Reactions are grouped by the subsystem they have in other AGORA2 strains.

1. L-Arogenate hydro-lyase (AROH), EC 4.2.1.51
   L-Arogenate + H+ -> CO2 + H2O + L-phenylalanine  (cytoplasm)
   Genes: 626939.3.1105_14.peg

2. Phenylalanine Transaminase (PHETA1), EC 2.6.1.1, 2.6.1.42, 2.6.1.5, 2.6.1.57, 2.6.1.58, 2.6.1.9
   2-Oxoglutarate + L-phenylalanine <-> L-glutamate + keto-phenylpyruvate  (cytoplasm)
   Genes: 626939.3.1268_21.peg or 626939.3.1744_16_21.peg or 626939.3.1744_16_21.peg or 626939.3.1857_20.peg or 626939.3.782_21.peg

3. 3-deoxy-D-arabino-heptulosonate 7-phosphate synthetase (DDPA), EC 4.1.2.15
   D-Erythrose 4-phosphate + H2O + Phosphoenolpyruvate -> 2-Dehydro-3-deoxy-D-arabino-heptonate 7-phosphate + phosphate  (cytoplasm)
   Genes: 626939.3.peg.246 and 626939.3.peg.247 and 626939.3.peg.751

4. 3-dehydroquinate synthase (DHQS), EC 4.2.3.4
   2-Dehydro-3-deoxy-D-arabino-heptonate 7-phosphate -> 3-Dehydroquinate + phosphate  (cytoplasm)
   Genes: 626939.3.peg.249

5. 3-dehydroquinate dehydratase, irreversible (DHQTi), EC 4.2.1.10
   3-Dehydroquinate -> 3-Dehydroshikimate + H2O  (cytoplasm)
   Genes: 626939.3.peg.255

6. shikimate dehydrogenase (SHK3Dr), EC 1.1.1.25
   3-Dehydroshikimate + H+ + NADPH <-> NADP+ + Shikimate  (cytoplasm)
   Genes: 626939.3.peg.253

7. shikimate kinase (SHKK), EC 2.7.1.71
   ATP + Shikimate -> ADP + H+ + Shikimate 5-phosphate  (cytoplasm)
   Genes: 626939.3.254_1.peg

8. 3-phosphoshikimate 1-carboxyvinyltransferase (PSCVT), EC 2.5.1.19
   Phosphoenolpyruvate + Shikimate 5-phosphate <-> 5-O-(1-Carboxyvinyl)-3-phosphoshikimate + phosphate  (cytoplasm)
   Genes: 626939.3.250_6.peg

9. chorismate synthase (CHORS), EC 4.2.3.5
   5-O-(1-Carboxyvinyl)-3-phosphoshikimate -> chorismate + phosphate  (cytoplasm)
   Genes: 626939.3.251_9.peg

10. chorismate mutase (CHORM), EC 5.4.99.5
   chorismate -> Prephenate  (cytoplasm)
   Genes: 626939.3.252_10_13.peg

11. L-arogenate:2-oxoglutarate aminotransferase (LARGNAT), EC 2.6.1.57
   L-Arogenate + Oxaloacetate <-> L-aspartate + Prephenate  (cytoplasm)
   Genes: 626939.3.1268_21.peg or 626939.3.1744_16_21.peg or 626939.3.1744_16_21.peg or 626939.3.1857_20.peg or 626939.3.782_21.peg

12. prephenate dehydratase (PPNDH), EC 4.2.1.51
   H+ + Prephenate -> CO2 + H2O + keto-phenylpyruvate  (cytoplasm)
   Genes: 626939.3.1105_14.peg or 626939.3.252_10_13.peg